Organism: Burkholderia dolosa. Proteins placed by automatic annotation (unreviewed entries).

Member: tRNA (guanine(46)-N(7))-methyltransferase (EC 2.1.1.33). Genes: trmB (I6K02_10575, A0A892I3J2)
  guanosine(46) in tRNA + S-adenosyl-L-methionine = N(7)-methylguanosine(46) in tRNA + S-adenosyl-L-homocysteine [RHEA:42708]

Pathway: N(7)-methylguanine-tRNA biosynthesis (trna modification) in Burkholderia dolosa.
